Pathway: Polycomb repressive complex - Labrus mixtus (cuckoo wrasse)
KEGG pathway lmix03083
Organism: Labrus mixtus (cuckoo wrasse) (Eukaryotes > Animals > Fishes > other Teleostei)
Derived from the reference map by orthology, which does not show that the pathway is active here.
Class: Genetic Information Processing > Chromosome

[Genes]
skp1 (132988171): S-phase kinase-associated protein 1 [K03094]
132984092: casein kinase II subunit beta [K03115]
csnk2b (132990718): casein kinase II subunit beta [K03115]
max (132984791): (RefSeq) protein max isoform X1 [K04453]
132992866: protein max-like [K04453]
crebbpb (132954687): (RefSeq) CREB binding protein b isoform X1 [K04498; EC 2.3.1.48]
ep300a (132955795): (RefSeq) histone acetyltransferase p300 isoform X1 [K04498; EC 2.3.1.48]
crebbpa (132994091): (RefSeq) CREB-binding protein isoform X1 [K04498; EC 2.3.1.48]
ep300b (132995781): (RefSeq) histone acetyltransferase p300 isoform X1 [K04498; EC 2.3.1.48]
132986760: transcription factor Dp-1-like [K04683]
132985339: histone deacetylase 2 [K06067; EC 3.5.1.98]
hdac1 (132992812): (RefSeq) histone deacetylase 1 isoform X1 [K06067; EC 3.5.1.98]
ube2d1b (132955956): (RefSeq) ubiquitin-conjugating enzyme E2 D1b [K06689; EC 2.3.2.23]
ube2d4 (132974035): (RefSeq) ubiquitin-conjugating enzyme E2 D4 [K06689; EC 2.3.2.23]
132975461: ubiquitin-conjugating enzyme E2 D4-like [K06689; EC 2.3.2.23]
132982250: ubiquitin-conjugating enzyme E2 D3-like isoform X1 [K06689; EC 2.3.2.23]
ube2d2 (132982378): (RefSeq) ubiquitin-conjugating enzyme E2 D2 [K06689; EC 2.3.2.23]
132992819: ubiquitin-conjugating enzyme E2 D2-like isoform X1 [K06689; EC 2.3.2.23]
bap1 (132977944): (RefSeq) ubiquitin carboxyl-terminal hydrolase BAP1 isoform X1 [K08588; EC 3.4.19.12]
yy1b (132985182): (RefSeq) transcriptional repressor protein YY1b isoform X1 [K09201]
yy1a (132993154): (RefSeq) transcriptional repressor protein YY1a [K09201]
132985372: transcription factor E2F2-like [K09390]
foxk2a (132955504): (RefSeq) forkhead box protein K2 [K09404]
foxk1 (132988207): (RefSeq) forkhead box protein K1 [K09404]
foxk2b (132995616): (RefSeq) forkhead box protein K2 [K09404]
ogt.1 (132981724): (RefSeq) UDP-N-acetylglucosamine--peptide N-acetylglucosaminyltransferase 110 kDa subunit isoform X1 [K09667; EC 2.4.1.255]
kdm2ba (132973981): (RefSeq) lysine (K)-specific demethylase 2Ba isoform X1 [K10276; EC 1.14.11.27]
kdm2ab (132981919): (RefSeq) lysine-specific demethylase 2A [K10276; EC 1.14.11.27]
kdm2aa (132986449): (RefSeq) lysine (K)-specific demethylase 2Aa isoform X1 [K10276; EC 1.14.11.27]
kdm2bb (132992494): (RefSeq) lysine (K)-specific demethylase 2Bb isoform X1 [K10276; EC 1.14.11.27]
rnf2 (132978577): (RefSeq) E3 ubiquitin-protein ligase RING2 [K10695; EC 2.3.2.27]
132990930: E3 ubiquitin-protein ligase RING2-A-like isoform X1 [K10695; EC 2.3.2.27]
132957218: histone-binding protein RBBP4 [K10752]
rbbp4 (132990677): histone-binding protein RBBP4 [K10752]
ezh2 (132994253): (RefSeq) histone-lysine N-methyltransferase EZH2 [K11430; EC 2.1.1.356]
132981216: E3 SUMO-protein ligase CBX4 [K11452; EC 2.3.2.-]
cbx4 (132995438): E3 SUMO-protein ligase CBX4 [K11452; EC 2.3.2.-]
cbx7b (132955803): chromobox protein 7 [K11454]
cbx7a (132995783): chromobox protein 7 [K11454]
cbx8b (132981264): chromobox protein 8 [K11455]
cbx8a (132995450): chromobox protein 8 [K11455]
phc1 (132983024): polyhomeotic-like protein 1 [K11456]
132991061: polyhomeotic-like protein 1 [K11456]
phc2b (132976871): polyhomeotic-like protein 2 [K11457]
phc2a (132989761): polyhomeotic-like protein 2 [K11457]
phc3b (132994517): polyhomeotic-like protein 3 isoform X1 [K11458]
bmi1a (132994637): polycomb group RING finger protein 4 [K11459]
132983750: polycomb protein SCMH1 [K11461]
eed (132959530): polycomb protein EED [K11462]
suz12b (132991439): polycomb protein SUZ12 [K11463]
132995511: polycomb protein SUZ12 [K11463]
132956355: sex comb on midleg-like protein 2 [K11465]
scml2 (132972030): sex comb on midleg-like protein 2 [K11465]
phf1 (132983555): (RefSeq) PHD finger protein 1 isoform X1 [K11467]
yaf2 (132956059): YY1-associated factor 2 [K11468]
132972744: YY1-associated factor 2 [K11468]
rybpb (132977726): RING1 and YY1-binding protein [K11469]
pcgf6 (132975896): polycomb group RING finger protein 6 [K11470]
asxl1 (132989174): additional sex combs-like protein [K11471]
asxl2 (132992779): additional sex combs-like protein [K11471]
jarid2b (132990737): protein Jumonji [K11478]
aurkb (132981563): (RefSeq) aurora kinase B [K11479; EC 2.7.11.1]
mtf2 (132978333): (RefSeq) metal-response element-binding transcription factor 2 [K11485]
phf19 (132974276): (RefSeq) PHD finger protein 19 isoform X1 [K11486]
132982205: polycomb group RING finger protein 3 [K11488]
132975686: polycomb group RING finger protein 5 [K11489]
cbx3b (132984121): (RefSeq) chromobox protein homolog 3b [K11586]
cbx3a (132991618): (RefSeq) chromobox protein homolog 3a isoform X1 [K11586]
dcaf7 (132995554): DDB1- and CUL4-associated factor 7 [K11805]
usp16 (132980696): (RefSeq) ubiquitin carboxyl-terminal hydrolase 16 isoform X1 [K11844; EC 3.4.19.12]
usp45 (132984387): (RefSeq) ubiquitin carboxyl-terminal hydrolase 45 isoform X1 [K11844; EC 3.4.19.12]
tex10 (132983979): pre-rRNA-processing protein IPI1 [K14827]
132974285: COMPASS component SWD3 [K14963]
wdr5 (132992521): COMPASS component SWD3 [K14963]
hcfc1a (132977689): host cell factor 1 [K14966]
132989592: host cell factor 1 [K14966]
ezh1 (132954493): (RefSeq) histone-lysine N-methyltransferase EZH1 isoform X1 [K17451; EC 2.1.1.356]
132956319: zinc finger protein aebp2-like isoform X1 [K17452]
132972680: zinc finger protein aebp2-like [K17452]
auts2a (132988478): autism susceptibility gene 2 protein [K23214]
bcor (132986693): bcl-6 corepressor [K23215]
132959337: methyl-CpG-binding domain protein 5 [K23219]
mgaa (132993741): MAX gene-associated protein [K23399]
fbrsl1 (132973925): fibrosin-1-like protein [K26254]
lcor (132983089): ligand-dependent corepressor [K26260]
mbd6 (132989170): methyl-CpG-binding domain protein 6 [K26585]
